Organism: Notiomystis cincta. Proteins placed by automatic annotation (unreviewed entries).

Sub-pathway: glutathione from L-cysteine and L-glutamate
Step 1 of 2: glutamate--cysteine ligase (EC 6.3.2.2). Genes: Gclc (NOTCIN_R00949, A0A7K6V0K2)
  L-cysteine + L-glutamate + ATP = gamma-L-glutamyl-L-cysteine + ADP + phosphate + H(+) [RHEA:13285]
Step 2 of 2: glutathione synthase (EC 6.3.2.3). Genes: Gss (NOTCIN_R12551, A0A7K6VGQ1)
  gamma-L-glutamyl-L-cysteine + glycine + ATP = glutathione + ADP + phosphate + H(+) [RHEA:13557]
  gamma-L-glutamyl-(2S)-2-aminobutanoate + glycine + ATP = ophthalmate + ADP + phosphate + H(+) [RHEA:72075]

Not placed at a step:
Other members. Genes: Gclm (NOTCIN_R07521, A0A7K6VD87)

Pathway: glutathione biosynthesis (sulfur metabolism) in Notiomystis cincta.
